Organism: Bacillus mesophilum. Proteins placed by automatic annotation (unreviewed entries).

Sub-pathway: FMN from riboflavin (ATP route)
Step 1 of 1: riboflavin kinase (EC 2.7.1.26); FAD synthase (EC 2.7.7.2). Genes: ribF (F7732_02510, A0A7V7RQ25)
  riboflavin + ATP = FMN + ADP + H(+) [RHEA:14357]
  FMN + ATP + H(+) = FAD + diphosphate [RHEA:17237]

Pathway: FMN biosynthesis (cofactor biosynthesis) in Bacillus mesophilum.
